Organism: Sinocyclocheilus grahami. Proteins placed by automatic annotation (unreviewed entries).

Member: phosphatidate phosphatase (EC 3.1.3.4); diacylglycerol diphosphate phosphatase (EC 3.6.1.75); 2-lysophosphatidate phosphatase (EC 3.1.3.106). Genes: plpp1 (A0A672JSF0)
  a 1,2-diacyl-sn-glycero-3-phosphate + H2O = a 1,2-diacyl-sn-glycerol + phosphate [RHEA:27429]
  sphing-4-enine 1-phosphate + H2O = sphing-4-enine + phosphate [RHEA:27518]
  1,2-di-(9Z-octadecenoyl)-sn-glycero-3-phosphate + H2O = 1,2-di-(9Z-octadecenoyl)-sn-glycerol + phosphate [RHEA:43244]
  an N-acylsphing-4-enine 1-phosphate + H2O = an N-acylsphing-4-enine + phosphate [RHEA:33743]
  (9Z)-octadecenoyl-sn-glycero-3-phosphate + H2O = (9Z-octadecenoyl)-glycerol + phosphate [RHEA:50884]
  a monoacyl-sn-glycero-3-phosphate + H2O = a monoacylglycerol + phosphate [RHEA:46736]
  1,2-dihexadecanoyl-sn-glycero-3-phosphate + H2O = 1,2-dihexadecanoyl-sn-glycerol + phosphate [RHEA:43236]
  N-(octanoyl)-sphing-4-enine-1-phosphate + H2O = N-octanoylsphing-4-enine + phosphate [RHEA:62040]
  N-(9Z-octadecenoyl)-ethanolamine phosphate + H2O = N-(9Z-octadecenoyl) ethanolamine + phosphate [RHEA:62160]
  1-(9Z-octadecenoyl)-sn-glycero-3-phosphate + H2O = 1-(9Z-octadecenoyl)-sn-glycerol + phosphate [RHEA:39835]
  a 1,2-diacyl-sn-glycerol 3-diphosphate + H2O = a 1,2-diacyl-sn-glycero-3-phosphate + phosphate + H(+) [RHEA:27449]
  a 1-acyl-sn-glycero-3-phosphate + H2O = a 1-acyl-sn-glycerol + phosphate [RHEA:33155]
  1-hexadecanoyl-2-(9Z-octadecenoyl)-sn-glycero-3-phosphate + H2O = 1-hexadecanoyl-2-(9Z-octadecenoyl)-sn-glycerol + phosphate [RHEA:41255]
Member: phosphatidate phosphatase (EC 3.1.3.4); diacylglycerol diphosphate phosphatase (EC 3.6.1.75); 2-lysophosphatidate phosphatase (EC 3.1.3.106). Genes: LOC107562545 (A0A672NPG1)
  a 1,2-diacyl-sn-glycero-3-phosphate + H2O = a 1,2-diacyl-sn-glycerol + phosphate [RHEA:27429]
  sphing-4-enine 1-phosphate + H2O = sphing-4-enine + phosphate [RHEA:27518]
  N-(octanoyl)-sphing-4-enine-1-phosphate + H2O = N-octanoylsphing-4-enine + phosphate [RHEA:62040]
  1,2-dihexadecanoyl-sn-glycero-3-phosphate + H2O = 1,2-dihexadecanoyl-sn-glycerol + phosphate [RHEA:43236]
  an N-acylsphing-4-enine 1-phosphate + H2O = an N-acylsphing-4-enine + phosphate [RHEA:33743]
  a monoacyl-sn-glycero-3-phosphate + H2O = a monoacylglycerol + phosphate [RHEA:46736]
  1,2-di-(9Z-octadecenoyl)-sn-glycero-3-phosphate + H2O = 1,2-di-(9Z-octadecenoyl)-sn-glycerol + phosphate [RHEA:43244]
  (9Z)-octadecenoyl-sn-glycero-3-phosphate + H2O = (9Z-octadecenoyl)-glycerol + phosphate [RHEA:50884]
  N-(9Z-octadecenoyl)-ethanolamine phosphate + H2O = N-(9Z-octadecenoyl) ethanolamine + phosphate [RHEA:62160]
  1-(9Z-octadecenoyl)-sn-glycero-3-phosphate + H2O = 1-(9Z-octadecenoyl)-sn-glycerol + phosphate [RHEA:39835]
  a 1,2-diacyl-sn-glycerol 3-diphosphate + H2O = a 1,2-diacyl-sn-glycero-3-phosphate + phosphate + H(+) [RHEA:27449]
  a 1-acyl-sn-glycero-3-phosphate + H2O = a 1-acyl-sn-glycerol + phosphate [RHEA:33155]
  1-hexadecanoyl-2-(9Z-octadecenoyl)-sn-glycero-3-phosphate + H2O = 1-hexadecanoyl-2-(9Z-octadecenoyl)-sn-glycerol + phosphate [RHEA:41255]
Member: phosphatidate phosphatase (EC 3.1.3.4); diacylglycerol diphosphate phosphatase (EC 3.6.1.75); 2-lysophosphatidate phosphatase (EC 3.1.3.106). Genes: plpp1 (A0A672JVN4)
  a 1,2-diacyl-sn-glycero-3-phosphate + H2O = a 1,2-diacyl-sn-glycerol + phosphate [RHEA:27429]
  a monoacyl-sn-glycero-3-phosphate + H2O = a monoacylglycerol + phosphate [RHEA:46736]
  1,2-dihexadecanoyl-sn-glycero-3-phosphate + H2O = 1,2-dihexadecanoyl-sn-glycerol + phosphate [RHEA:43236]
  (9Z)-octadecenoyl-sn-glycero-3-phosphate + H2O = (9Z-octadecenoyl)-glycerol + phosphate [RHEA:50884]
  an N-acylsphing-4-enine 1-phosphate + H2O = an N-acylsphing-4-enine + phosphate [RHEA:33743]
  N-(9Z-octadecenoyl)-ethanolamine phosphate + H2O = N-(9Z-octadecenoyl) ethanolamine + phosphate [RHEA:62160]
  N-(octanoyl)-sphing-4-enine-1-phosphate + H2O = N-octanoylsphing-4-enine + phosphate [RHEA:62040]
  sphing-4-enine 1-phosphate + H2O = sphing-4-enine + phosphate [RHEA:27518]
  1,2-di-(9Z-octadecenoyl)-sn-glycero-3-phosphate + H2O = 1,2-di-(9Z-octadecenoyl)-sn-glycerol + phosphate [RHEA:43244]
  a 1,2-diacyl-sn-glycerol 3-diphosphate + H2O = a 1,2-diacyl-sn-glycero-3-phosphate + phosphate + H(+) [RHEA:27449]
  1-(9Z-octadecenoyl)-sn-glycero-3-phosphate + H2O = 1-(9Z-octadecenoyl)-sn-glycerol + phosphate [RHEA:39835]
  1-hexadecanoyl-2-(9Z-octadecenoyl)-sn-glycero-3-phosphate + H2O = 1-hexadecanoyl-2-(9Z-octadecenoyl)-sn-glycerol + phosphate [RHEA:41255]
  a 1-acyl-sn-glycero-3-phosphate + H2O = a 1-acyl-sn-glycerol + phosphate [RHEA:33155]
Member: phosphatidate phosphatase (EC 3.1.3.4); diacylglycerol diphosphate phosphatase (EC 3.6.1.75); 2-lysophosphatidate phosphatase (EC 3.1.3.106). Genes: plpp1 (A0A672JWF2)
  a 1,2-diacyl-sn-glycero-3-phosphate + H2O = a 1,2-diacyl-sn-glycerol + phosphate [RHEA:27429]
  N-(octanoyl)-sphing-4-enine-1-phosphate + H2O = N-octanoylsphing-4-enine + phosphate [RHEA:62040]
  sphing-4-enine 1-phosphate + H2O = sphing-4-enine + phosphate [RHEA:27518]
  1,2-dihexadecanoyl-sn-glycero-3-phosphate + H2O = 1,2-dihexadecanoyl-sn-glycerol + phosphate [RHEA:43236]
  (9Z)-octadecenoyl-sn-glycero-3-phosphate + H2O = (9Z-octadecenoyl)-glycerol + phosphate [RHEA:50884]
  N-(9Z-octadecenoyl)-ethanolamine phosphate + H2O = N-(9Z-octadecenoyl) ethanolamine + phosphate [RHEA:62160]
  1,2-di-(9Z-octadecenoyl)-sn-glycero-3-phosphate + H2O = 1,2-di-(9Z-octadecenoyl)-sn-glycerol + phosphate [RHEA:43244]
  an N-acylsphing-4-enine 1-phosphate + H2O = an N-acylsphing-4-enine + phosphate [RHEA:33743]
  a monoacyl-sn-glycero-3-phosphate + H2O = a monoacylglycerol + phosphate [RHEA:46736]
  a 1,2-diacyl-sn-glycerol 3-diphosphate + H2O = a 1,2-diacyl-sn-glycero-3-phosphate + phosphate + H(+) [RHEA:27449]
  1-(9Z-octadecenoyl)-sn-glycero-3-phosphate + H2O = 1-(9Z-octadecenoyl)-sn-glycerol + phosphate [RHEA:39835]
  1-hexadecanoyl-2-(9Z-octadecenoyl)-sn-glycero-3-phosphate + H2O = 1-hexadecanoyl-2-(9Z-octadecenoyl)-sn-glycerol + phosphate [RHEA:41255]
  a 1-acyl-sn-glycero-3-phosphate + H2O = a 1-acyl-sn-glycerol + phosphate [RHEA:33155]
Member: phosphatidate phosphatase (EC 3.1.3.4); diacylglycerol diphosphate phosphatase (EC 3.6.1.75); 2-lysophosphatidate phosphatase (EC 3.1.3.106). Genes: LOC107562545 (A0A672NMP0)
  a 1,2-diacyl-sn-glycero-3-phosphate + H2O = a 1,2-diacyl-sn-glycerol + phosphate [RHEA:27429]
  N-(octanoyl)-sphing-4-enine-1-phosphate + H2O = N-octanoylsphing-4-enine + phosphate [RHEA:62040]
  N-(9Z-octadecenoyl)-ethanolamine phosphate + H2O = N-(9Z-octadecenoyl) ethanolamine + phosphate [RHEA:62160]
  sphing-4-enine 1-phosphate + H2O = sphing-4-enine + phosphate [RHEA:27518]
  an N-acylsphing-4-enine 1-phosphate + H2O = an N-acylsphing-4-enine + phosphate [RHEA:33743]
  1,2-dihexadecanoyl-sn-glycero-3-phosphate + H2O = 1,2-dihexadecanoyl-sn-glycerol + phosphate [RHEA:43236]
  a monoacyl-sn-glycero-3-phosphate + H2O = a monoacylglycerol + phosphate [RHEA:46736]
  (9Z)-octadecenoyl-sn-glycero-3-phosphate + H2O = (9Z-octadecenoyl)-glycerol + phosphate [RHEA:50884]
  1,2-di-(9Z-octadecenoyl)-sn-glycero-3-phosphate + H2O = 1,2-di-(9Z-octadecenoyl)-sn-glycerol + phosphate [RHEA:43244]
  1-(9Z-octadecenoyl)-sn-glycero-3-phosphate + H2O = 1-(9Z-octadecenoyl)-sn-glycerol + phosphate [RHEA:39835]
  a 1,2-diacyl-sn-glycerol 3-diphosphate + H2O = a 1,2-diacyl-sn-glycero-3-phosphate + phosphate + H(+) [RHEA:27449]
  1-hexadecanoyl-2-(9Z-octadecenoyl)-sn-glycero-3-phosphate + H2O = 1-hexadecanoyl-2-(9Z-octadecenoyl)-sn-glycerol + phosphate [RHEA:41255]
  a 1-acyl-sn-glycero-3-phosphate + H2O = a 1-acyl-sn-glycerol + phosphate [RHEA:33155]
Other members. Genes: LOC107573347 (A0A672JSI7), lpcat4 (A0A672L8D2), LOC107548918 (A0A672LIK0), lpcat1 (A0A672LTL0), ENSSGRG00000016131.1 (A0A672LVV7), LOC107584290 (A0A672MUK0), ENSSGRG00000026812.1 (A0A672NJP7), plpp5 (A0A672S0S8), LOC107553701 (A0A672SET1)

Pathway: phospholipid metabolism (lipid metabolism) in Sinocyclocheilus grahami.
